Organism: Neotabrizicola shimadae. Proteins placed by automatic annotation (unreviewed entries).

Sub-pathway: L-serine from 3-phospho-D-glycerate
Step 1 of 3: phosphoglycerate dehydrogenase (EC 1.1.1.95). Genes: JO391_14380 (A0A8G0ZP51)
  (2R)-3-phosphoglycerate + NAD(+) = 3-phosphooxypyruvate + NADH + H(+) [RHEA:12641]
Step 2 of 3: phosphoserine transaminase (EC 2.6.1.52). Genes: JO391_14375 (A0A8G0ZUL3)
  O-phospho-L-serine + 2-oxoglutarate = 3-phosphooxypyruvate + L-glutamate [RHEA:14329]
Step 3 of 3: phosphoserine phosphatase (EC 3.1.3.3). Genes: serB (JO391_14370, A0A8G1ED15)
  O-phospho-L-serine + H2O = L-serine + phosphate [RHEA:21208]
  O-phospho-D-serine + H2O = D-serine + phosphate [RHEA:24873]

Pathway: L-serine biosynthesis (amino-acid biosynthesis) in Neotabrizicola shimadae.
